Organism: Paucimonas lemoignei. Proteins placed by automatic annotation (unreviewed entries).

Other members. Genes: lspA (EDC30_102398, A0A4R3HZ36)

Pathway: lipoprotein biosynthesis (signal peptide cleavage) (protein modification) in Paucimonas lemoignei.
